biotin biosynthesis I in Lelliottia amnigena
Subsystem of Lelliottia_amnigena_S22_bc22__testmultiplegenomes_RAST_fbamodel_SEED_model (TheMEMOLab/SalmonMicrobialGenomeAtlas_SMGA), a genome-scale metabolic model of Lelliottia amnigena. It holds 8 reactions and 7 genes.
The model file names no subsystems; reactions are grouped by the subsystem or pathway that their identifiers have in BiGG, VMH, KEGG or MetaCyc, so a group may be only a fragment of its pathway.

reaction | equation | compartment | EC | gene rule | PMID
rxn47768_c0: 3 oxo glutaryl acp methyl ester synthase | Malonyl-acyl-carrierprotein- + Malonyl-acp-methyl-ester <-> CO2 + ACP + 3-Ketoglutaryl-ACP-methyl-ester | cytosol_0 | - | Lelliottia_amnigena_S22_bc22__testmultiplegenomes.RAST.CDS.3842 or Lelliottia_amnigena_S22_bc22__testmultiplegenomes.RAST.CDS.633 | -
rxn21857_c0: 3-oxo-glutaryl-[acp] methyl ester reductase | NADPH + H+ + 3-Ketoglutaryl-ACP-methyl-ester <-> NADP + 3-Hydroxyglutaryl-ACP-methyl-ester | cytosol_0 | 1.1.1.100 | Lelliottia_amnigena_S22_bc22__testmultiplegenomes.RAST.CDS.635 or Lelliottia_amnigena_S22_bc22__testmultiplegenomes.RAST.CDS.636 | -
rxn21858_c0: RXN-11477 | 3-Hydroxyglutaryl-ACP-methyl-ester -> H2O + Enoylglutaryl-ACP-methyl-esters | cytosol_0 | 4.2.1.59 | Lelliottia_amnigena_S22_bc22__testmultiplegenomes.RAST.CDS.1519 | -
rxn21859_c0: RXN-11478 | NADPH + H+ + Enoylglutaryl-ACP-methyl-esters <-> NADP + Glutaryl-ACP-methyl-esters | cytosol_0 | 1.3.1.10 | Lelliottia_amnigena_S22_bc22__testmultiplegenomes.RAST.CDS.4668 | -
rxn21860_c0: RXN-11479 | Malonyl-acyl-carrierprotein- + Glutaryl-ACP-methyl-esters -> CO2 + ACP + 3-Ketopimeloyl-ACP-methyl-esters | cytosol_0 | 2.3.1.41 | Lelliottia_amnigena_S22_bc22__testmultiplegenomes.RAST.CDS.3842 | -
rxn21861_c0: 3-oxo-pimeloyl-[acp] methyl ester reductase | NADPH + H+ + 3-Ketopimeloyl-ACP-methyl-esters <-> NADP + 3-hydroxypimeloyl-ACP-methyl-esters | cytosol_0 | 1.1.1.100 | Lelliottia_amnigena_S22_bc22__testmultiplegenomes.RAST.CDS.635 or Lelliottia_amnigena_S22_bc22__testmultiplegenomes.RAST.CDS.636 | -
rxn21862_c0: RXN-11481 | 3-hydroxypimeloyl-ACP-methyl-esters -> H2O + Enoylpimeloyl-ACP-methyl-esters | cytosol_0 | 4.2.1.59 | Lelliottia_amnigena_S22_bc22__testmultiplegenomes.RAST.CDS.1519 | -
rxn17731_c0: biotin synthase | 2 S-Adenosyl-L-methionine + L-Cysteine + Dethiobiotin -> L-Alanine + 2 L-Methionine + BIOT + 2 5'-Deoxyadenosine | cytosol_0 | 2.8.1.6 | Lelliottia_amnigena_S22_bc22__testmultiplegenomes.RAST.CDS.996 | -